# Butanoate metabolism - Propionibacterium freudenreichii subsp. shermanii CIRM-BIA1
KEGG pathway pfr00650
Organism: Propionibacterium freudenreichii subsp. shermanii CIRM-BIA1 (Prokaryotes > Bacteria > Actinomycetota > Propionibacterium)
Projected from a reference pathway through KEGG orthologs, so not all of it need apply to this organism.
Class: Metabolism > Carbohydrate metabolism

## GABA (gamma-Aminobutyrate) shunt (module M00027, complete in this genome)
Step 1: L-Glutamate => 4-Aminobutanoate. L-Glutamate <=> 4-Aminobutanoate + CO2 (R00261, EC 4.1.1.15). Catalysed by glutamate decarboxylase: gadB (PFREUD_23230).
Step 2: 4-Aminobutanoate <=> Succinate semialdehyde. 4-Aminobutanoate + 2-Oxoglutarate <=> Succinate semialdehyde + L-Glutamate (R01648, EC 2.6.1.19). Catalysed by 4-aminobutyrate aminotransferase: PFREUD_21920; 4-aminobutyrate aminotransferase / (S)-3-amino-2-methylpropionate transaminase / 5-aminovalerate transaminase: gabT (PFREUD_09540).
Step 3: Succinate semialdehyde => Succinate. Succinate semialdehyde + NAD+ + H2O <=> Succinate + NADH + H+ (R00713, EC 1.2.1.16). Catalysed by succinate-semialdehyde dehydrogenase / glutarate-semialdehyde dehydrogenase: gab (PFREUD_15340). Alternatively: Succinate semialdehyde + NADP+ + H2O <=> Succinate + NADPH + H+ (R00714, EC 1.2.1.16, 1.2.1.79). Catalysed by succinate-semialdehyde dehydrogenase / glutarate-semialdehyde dehydrogenase: gab.

## Further reactions
* Acetyl-CoA <=> Acetoacetyl-CoA. 2 Acetyl-CoA <=> CoA + Acetoacetyl-CoA (R00238, EC 2.3.1.9). Catalysed by acetyl-CoA C-acetyltransferase: mmgA (PFREUD_02820).
* Succinate <=> Fumarate. Quinone + Succinate <=> Hydroquinone + Fumarate (R02164, EC 1.3.5.1). Catalysed by succinate dehydrogenase flavoprotein subunit: sdhA (PFREUD_09250), sdhA3 (PFREUD_14310); succinate dehydrogenase iron-sulfur subunit: sdhB (PFREUD_09260), sdhB3 (PFREUD_14300); succinate dehydrogenase cytochrome b subunit: sdhC1 (PFREUD_09240), sdhC2 (PFREUD_14320).
* Pyruvate => (S)-2-Acetolactate. (S)-2-Acetolactate + CO2 <=> 2 Pyruvate (R00226, EC 2.2.1.6). Catalysed by acetolactate synthase I/II/III large subunit: ilvB (PFREUD_13410); acetolactate synthase I/III small subunit: ilvN (PFREUD_13400).
* (S)-2-Acetolactate => (R)-Acetoin. (S)-2-Acetolactate <=> (R)-Acetoin + CO2 (R02948, EC 4.1.1.5). Catalysed by acetolactate decarboxylase: aldC (PFREUD_11610).
* Pyruvate => Acetyl-CoA. 2 Reduced ferredoxin + Acetyl-CoA + CO2 + 2 H+ <=> 2 Oxidized ferredoxin + Pyruvate + CoA (R01196, EC 1.2.7.1, 1.2.7.11). Catalysed by 2-oxoglutarate/2-oxoacid ferredoxin oxidoreductase subunit alpha: PFREUD_05350; 2-oxoglutarate/2-oxoacid ferredoxin oxidoreductase subunit beta: PFREUD_05340; pyruvate-ferredoxin/flavodoxin oxidoreductase: nifJ1 (PFREUD_01840), nifJ2 (PFREUD_07070).
* Succinyl-CoA <=> Succinate. Succinyl-CoA + Acetate <=> Acetyl-CoA + Succinate (R10343, EC 2.8.3.18). Catalysed by succinyl-CoA:acetate CoA-transferase: cat (PFREUD_03110).

## Compounds on the reference map, across all species
Pyruvate; Acetyl-CoA; L-Glutamate; 2-Oxoglutarate; Succinate; Succinyl-CoA; Fumarate; Methanol; Butanoyl-CoA; Acetoacetate; Acetone; Succinate semialdehyde; Butanoic acid; Acetoacetyl-CoA; 4-Aminobutanoate; (S)-3-Hydroxy-3-methylglutaryl-CoA; (R)-Malate; Diacetyl; (R)-Acetoin; Crotonoyl-CoA; 4-Hydroxybutanoic acid; (R)-3-Hydroxybutanoate; (S)-3-Hydroxybutanoyl-CoA; Maleic acid; Butanal; (S)-Acetoin; Propan-2-ol; Vinylacetyl-CoA; Glutaconyl-1-CoA; Butanoylphosphate; 2-Hydroxyglutarate; (R,R)-Butane-2,3-diol; (S,S)-Butane-2,3-diol; 2-Hydroxyglutaryl-CoA; (R)-3-Hydroxybutanoyl-CoA; (R)-3-((R)-3-Hydroxybutanoyloxy)butanoate; (S)-2-Acetolactate; 1-Butanol; Poly-beta-hydroxybutyrate; 3-Butynoate; 3-Butyn-1-al; 3-Butyn-1-ol; 4-Hydroxybutyryl-CoA; Methyl acetate; meso-2,3-Butanediol; Propane; Butane

## Modules complete in this genome
* GABA (gamma-Aminobutyrate) shunt (M00027)

## Related pathways
* Glycolysis / Gluconeogenesis; Citrate cycle (TCA cycle); Alanine, aspartate and glutamate metabolism; Arginine and proline metabolism; Pyruvate metabolism; Vitamin B6 metabolism
